L-arginine biosynthesis in Andreprevotia lacus DSM 23236

Class: Amino-acid biosynthesis. Proteins placed by automatic annotation (unreviewed entries).

Sub-pathway: N(2)-acetyl-L-ornithine from L-glutamate
Step 1 of 4: amino-acid N-acetyltransferase (EC 2.3.1.1). Genes: argA (SAMN02745857_03361, A0A1W1XXT2)
  L-glutamate + acetyl-CoA = N-acetyl-L-glutamate + CoA + H(+) [RHEA:24292]
Step 1 of 4: amino-acid N-acetyltransferase (EC 2.3.1.1); glutamate N-acetyltransferase (EC 2.3.1.35). Genes: argJ (SAMN02745857_00100, A0A1W1WWS9)
  L-glutamate + acetyl-CoA = N-acetyl-L-glutamate + CoA + H(+) [RHEA:24292]
  N(2)-acetyl-L-ornithine + L-glutamate = N-acetyl-L-glutamate + L-ornithine [RHEA:15349]
Step 2 of 4: acetylglutamate kinase (EC 2.7.2.8). Genes: argB (SAMN02745857_04058, A0A1W1Y0H1)
  N-acetyl-L-glutamate + ATP = N-acetyl-L-glutamyl 5-phosphate + ADP [RHEA:14629]
Step 3 of 4: N-acetyl-gamma-glutamyl-phosphate reductase (EC 1.2.1.38). Genes: argC (SAMN02745857_01737, A0A1W1XJ91), argC (SAMN02745857_03848, A0A1W1XZS2)
  N-acetyl-L-glutamate 5-semialdehyde + phosphate + NADP(+) = N-acetyl-L-glutamyl 5-phosphate + NADPH + H(+) [RHEA:21588]
Step 4 of 4: acetylornithine transaminase (EC 2.6.1.11). Genes: argD (SAMN02745857_01304, A0A1W1XEE1)
  N(2)-acetyl-L-ornithine + 2-oxoglutarate = N-acetyl-L-glutamate 5-semialdehyde + L-glutamate [RHEA:18049]

Sub-pathway: carbamoyl phosphate from bicarbonate
Step 1 of 1: carbamoyl-phosphate synthase (glutamine-hydrolyzing) (EC 6.3.5.5). Genes: carA (SAMN02745857_00318, A0A1W1X036)
  hydrogencarbonate + L-glutamine + 2 ATP + H2O = carbamoyl phosphate + L-glutamate + 2 ADP + phosphate + 2 H(+) [RHEA:18633]
  L-glutamine + H2O = L-glutamate + NH4(+) [RHEA:15889]
Step 1 of 1: carbamoyl-phosphate synthase (glutamine-hydrolyzing) (EC 6.3.5.5); carbamoyl-phosphate synthase (ammonia) (EC 6.3.4.16). Genes: carB (SAMN02745857_00319, A0A1W1WZB2)
  hydrogencarbonate + L-glutamine + 2 ATP + H2O = carbamoyl phosphate + L-glutamate + 2 ADP + phosphate + 2 H(+) [RHEA:18633]
  hydrogencarbonate + NH4(+) + 2 ATP = carbamoyl phosphate + 2 ADP + phosphate + 2 H(+) [RHEA:18029]

Sub-pathway: L-arginine from L-ornithine and carbamoyl phosphate
Step 1 of 3: ornithine carbamoyltransferase (EC 2.1.3.3). Genes: SAMN02745857_00281 (A0A1W1WZ74)
  carbamoyl phosphate + L-ornithine = L-citrulline + phosphate + H(+) [RHEA:19513]
Step 2 of 3: argininosuccinate synthase (EC 6.3.4.5). Genes: argG (SAMN02745857_00279, A0A1W1WYW6)
  L-citrulline + L-aspartate + ATP = 2-(N(omega)-L-arginino)succinate + AMP + diphosphate + H(+) [RHEA:10932]
Step 3 of 3: argininosuccinate lyase (EC 4.3.2.1). Genes: argH (SAMN02745857_02910, A0A1W1XVI4)
  2-(N(omega)-L-arginino)succinate = fumarate + L-arginine [RHEA:24020]

Not placed at a step:
Other members. Genes: SAMN02745857_01446 (A0A1W1XFR7)
